Lysine biosynthesis in unclassified Mitsuokella (metagenomic species pangenome msp_1326)
Subsystem of Gut microbiome atlas model msp_1326, a genome-scale metabolic model of unclassified Mitsuokella (metagenomic species pangenome msp_1326). It holds 13 reactions.
The model file names no subsystems; reactions are grouped by the subsystem or pathway that their identifiers have in BiGG, VMH, KEGG or MetaCyc, so a group may be only a fragment of its pathway.

reaction | equation | compartment | EC | gene rule | PMID
rxn01972: N6-Acetyl-LL-2,6-diaminoheptanedioate amidohydrolase | H2O + N-acetyl-LL-2,6-diaminopimelate => Acetate + LL-2,6-Diaminopimelate | cytosol | 3.5.1.47 | - | -
rxn01974: LL-2,6-Diaminoheptanedioate 2-epimerase | LL-2,6-Diaminopimelate <=> meso-2,6-Diaminopimelate | cytosol | 5.1.1.7 | - | -
rxn00313: meso-2,6-Diaminoheptanedioate carboxy-lyase | H+ + meso-2,6-Diaminopimelate => CO2 + L-Lysine | cytosol | 4.1.1.20 | - | -
rxn00510: N6-(L-1,3-Dicarboxypropyl)-L-lysine:NAD+ oxidoreductase | NADH + 2-Oxoglutarate + L-Lysine + H+ => H2O + NAD + Saccharopine | cytosol | 1.5.1.7 | - | -
rxn01991: meso-2,6-diaminoheptanedioate:NADP+ oxidoreductase (deaminating) | H2O + NADP + meso-2,6-Diaminopimelate <=> NADPH + NH3 + H+ + L-2-Amino-6-oxopimelate | cytosol | 1.4.1.16 | - | -
rxn02011: UDP-N-acetylmuramoyl-L-alanyl-D-glutamate:meso-2,6- | ATP + meso-2,6-Diaminopimelate + UDP-N-acetylmuramoyl-L-alanyl-D-glutamate => ADP + Phosphate + H+ + UDP-N-acetylmuramoyl-L-alanyl-D-gamma-glutamyl-meso-2-6-diaminopimelate | cytosol | 6.3.2.13 | - | -
rxn03164: UDP-N-acetylmuramoyl-L-alanyl-D-glutamyl-meso-2,6- | ATP + Ala-Ala + UDP-N-acetylmuramoyl-L-alanyl-D-gamma-glutamyl-meso-2-6-diaminopimelate => ADP + Phosphate + H+ + UDP-N-acetylmuramoyl-L-alanyl-D-glutamyl-6-carboxy-L-lysyl-D-alanyl- D-alanine | cytosol | 6.3.2.10, 6.3.2.15 | - | -
rxn07441: LL-2,6-diaminoheptanedioate:2-oxoglutarate aminotransferase | 2-Oxoglutarate + LL-2,6-Diaminopimelate => H2O + L-Glutamate + H+ + tetrahydrodipicolinate | cytosol | 2.6.1.83 | - | -
rxn03086: Acetyl-L,L-diaminopimelate aminotransferase | 2-Oxoglutarate + N-acetyl-LL-2,6-diaminopimelate <=> L-Glutamate + L-2-Acetamido-6-oxopimelate | cytosol | 2.6.1.- | - | -
rxn03087: N-Succinyl-L-2,6-diaminoheptanedioate:2-ocoglytarate | 2-Oxoglutarate + N-Succinyl-L-2,6-diaminopimelate <=> L-Glutamate + N-Succinyl-L-2-amino-6-oxopimelate | cytosol | 2.6.1.17 | - | -
rxn03030: Acetyl-CoA:L-2,3,4,5-tetrahydrodipicolinate N2-acetyltransferase | H2O + Acetyl-CoA + tetrahydrodipicolinate <=> CoA + L-2-Acetamido-6-oxopimelate | cytosol | 2.3.1.89 | - | -
rxn02928: 2,3,4,5-Tetrahydrodipicolinate:NAD+ oxidoreductase | NAD + tetrahydrodipicolinate <=> NADH + H+ + Dihydrodipicolinate | cytosol | 1.3.1.26 | - | -
rxn02929: 2,3,4,5-Tetrahydrodipicolinate:NADP+ oxidoreductase | NADP + tetrahydrodipicolinate <=> NADPH + H+ + Dihydrodipicolinate | cytosol | 1.3.1.26 | - | -